Streptococcus pneumoniae NU83127

Carbohydrate-active enzymes of this genome, by CAZy family (locus or protein name [GenBank protein]).
Taxonomy ID: 1313
Lineage: cellular organisms; Bacteria; Bacillati; Bacillota; Bacilli; Lactobacillales; Streptococcaceae; Streptococcus
Glycoside Hydrolases (GH) in 43 proteins; GlycosylTransferases (GT) in 38 proteins; Polysaccharide Lyases (PL) in 2 proteins; Carbohydrate Esterases (CE) in 3 proteins; Carbohydrate-Binding Modules (CBM) in 18 proteins

GH1 (7): SPNU_0695 (Bgla_2) (fragment) [BBG34586.1]; SPNU_0551 (BglH) [BBG34442.1]; SPNU_0295 (Bgla_1) [BBG34186.1]; SPNU_1110 (Lacg_2) [BBG34996.1]; SPNU_0261 (Gmud_1) [BBG34152.1]; SPNU_0460 (Lacg_1) [BBG34351.1]; SPNU_1968 (Gmud_2) [BBG35818.1]
GH2+CBM71+CBM71 (1): SPNU_0610 [BBG34501.1]
GH13 (5): SPNU_0331 (DexB) [BBG34222.1]; SPNU_1302 (AmyS) [BBG35185.1]; SPNU_0998 (Bbma_2) (fragment) [BBG34884.1]; SPNU_1816 (GtfA) [BBG35697.1]; SPNU_1804 (TreA) [BBG35685.1]
GH16 (1): SPNU_1732 (GlcA) [BBG35613.1]
GH20 (1): SPNU_2101 [BBG35938.1]
GH20+GH20 (1): SPNU_0058 (Strh_1) [BBG33949.1]
GH23 (1): SPNU_0981 [BBG34867.1]
GH25 (2): SPNU_0943 [BBG34830.1]; SPNU_1487 (Lytb_4) [BBG35370.1]
GH29 (1): SPNU_2106 [BBG35943.1]
GH31 (1): SPNU_0304 [BBG34195.1]
GH32 (2): SPNU_1631 (ScrB) [BBG35513.1]; SPNU_1714 (SacA) [BBG35595.1]
GH35 (1): SPNU_0060 (BgA) [BBG33951.1]
GH36 (1): SPNU_1820 (AgasK) [BBG35701.1]
GH38 (1): SPNU_2103 (MngB) [BBG35940.1]
GH73 (1): SPNU_0922 (Lytb_3) [BBG34809.1]
GH77 (1): SPNU_2064 (MalQ) [BBG35901.1]
GH85+CBM32 (1): SPNU_0477 (Strh_2) [BBG34368.1]
GH88 (1): SPNU_0313 (UgL) [BBG34204.1]
GH92 (1): SPNU_2105 [BBG35942.1]
GH95 (2): SPNU_2119 [BBG35956.1]; SPNU_1563 [BBG35445.1]
GH98+CBM47+CBM47+CBM47 (1): SPNU_2118 (EabC) [BBG35955.1]
GH101+CBM32 (1): SPNU_0355 [BBG34246.1]
GH125 (1): SPNU_2104 [BBG35941.1]
GH185 (1): SPNU_0458 [BBG34349.1]
GT2 (9): SPNU_0077 (fragment) [BBG33968.1]; SPNU_0139 (WfgD) [BBG34030.1]; SPNU_1285 (Epsj_1) [BBG35168.1]; SPNU_0094 (PgaC) [BBG33985.1]; SPNU_1682 (EpsH) (fragment) [BBG35564.1]; SPNU_1679 (Epsj_3) (fragment) [BBG35561.1]; SPNU_1516 (CsbB) [BBG35398.1]; SPNU_1672 (Epsj_2) [BBG35554.1]; SPNU_1678 (fragment) [BBG35560.1]
GT2+GT8 (1): SPNU_1681 (Gspa_2) (fragment) [BBG35563.1]
GT4 (7): SPNU_1286 (PglJ) [BBG35169.1]; SPNU_1027 [BBG34913.1]; SPNU_0340 [BBG34231.1]; SPNU_0342 (EpsF) [BBG34233.1]; SPNU_0138 (BshA) (fragment) [BBG34029.1]; SPNU_1026 (CpoA) [BBG34912.1]; SPNU_1666 (Gtf1) [BBG35548.1]
GT5 (1): SPNU_1074 (GlgA) [BBG34960.1]
GT8 (5): SPNU_0425 (fragment) [BBG34316.1]; SPNU_1673 (Gtf2_2) [BBG35555.1]; SPNU_1680 (fragment) [BBG35562.1]; SPNU_1674 (Gtf2_3) [BBG35556.1]; SPNU_1665 (Gtf2_1) [BBG35547.1]
GT8+GT101 (1): SPNU_1675 (Gspa_1) [BBG35557.1]
GT28 (1): SPNU_0649 (MurG) [BBG34540.1]
GT35 (1): SPNU_2063 (MalP) [BBG35900.1]
GT51 (3): SPNU_0356 (PonA) [BBG34247.1]; SPNU_1958 (Pbpf_1) [BBG35808.1]; SPNU_2056 (Pbpf_2) [BBG35893.1]
GT113 (1): SPNU_1676 (WbbI) [BBG35558.1]
GT119 (2): SPNU_1018 (FtsW) [BBG34904.1]; SPNU_0760 (RodA) [BBG34651.1]
GT121 (1): SPNU_1815 [BBG35696.1]
GT134 (1): SPNU_0343 [BBG34234.1]
GTnc (2): SPNU_0866 [BBG34753.1]; SPNU_0341 [BBG34232.1]
PL12 (1): SPNU_0318 [BBG34209.1]
CE4 (1): SPNU_1399 (PgdA) [BBG35282.1]
CE7 (1): SPNU_1604 (AxeA) [BBG35486.1]
CE9 (1): SPNU_2002 (NagA) [BBG35852.1]
CBM34 (1): SPNU_0997 (Bbma_1) [BBG34883.1]
CBM40+GH33 (1): SPNU_1602 (Nana_3) [BBG35484.1]
CBM40+GH33+GH33 (2): SPNU_1255 (Nanb_1) [BBG35139.1]; SPNU_1595 (Nanb_2) [BBG35477.1]
CBM41+CBM41+CBM48+GH13 (1): SPNU_0264 (PulA) [BBG34155.1]
CBM41+CBM48+GH13 (1): SPNU_1069 (AmyX) [BBG34955.1]
CBM47 (2): SPNU_0787 (Ply_1) (fragment) [BBG34678.1]; SPNU_0786 (fragment) [BBG34677.1]
CBM48+GH13 (1): SPNU_1071 (GlgB) [BBG34957.1]
CBM50 (2): SPNU_0100 (LytN) [BBG33991.1]; SPNU_2009 [BBG35859.1]
CBM70+PL8 (1): SPNU_0306 [BBG34197.1]